Organism: Mariniphaga sediminis. Proteins placed by automatic annotation (unreviewed entries).

Sub-pathway: ADP-L-glycero-beta-D-manno-heptose from D-glycero-beta-D-manno-heptose 7-phosphate
Step 4 of 4: ADP-glyceromanno-heptose 6-epimerase (EC 5.1.3.20). Genes: rfaD (D1164_19130, A0A399CUM8)
  ADP-D-glycero-beta-D-manno-heptose = ADP-L-glycero-beta-D-manno-heptose [RHEA:17577]

Pathway: ADP-L-glycero-beta-D-manno-heptose biosynthesis (nucleotide-sugar biosynthesis) in Mariniphaga sediminis.
